Organism: Mus musculus (translated from human by orthology)
Evidence: text mining, prediction, high-throughput screens or automatic expansion of pathway diagrams; not curated as such by hand

Text-mined or predicted regulation:
1. Six3 (Homeobox protein SIX3) induces transcription of [this gene product] [GEREDB; PMID 11401394, 9655819]
2. Dlx3 (Homeobox protein DLX-3) induces transcription of [this gene product] [GEREDB; PMID 15459102]
3. Foxi1 (Forkhead box protein I1) induces transcription of [this gene product] [GEREDB; PMID 15459102]
4. Osr1 (Protein odd-skipped-related 1) induces transcription of [this gene product] [GEREDB; PMID 16790474]
5. Pax3 induces transcription of [this gene product] [GEREDB; PMID 11641229]
6. Pax5 (Paired box protein Pax-5) induces transcription of [this gene product] [GEREDB; PMID 10934015]
7. Transcription factors without a cited paper, each regulates transcription of [this gene product]: Cebpa, Ctcf, Esr1, Ets1, Foxa1, Foxp1, Hnf4a, Prdm14, Sox2, Tp53 [PAZAR, DoRothEA confidence D]; Ctbp2, Suz12, Tcf12 [ENCODE-proximal]; Egr1 [ENCODE-proximal, PAZAR, DoRothEA confidence D]; Nanog, Pcgf2, Pou5f1, Tcf7l2 [ReMap, DoRothEA confidence D]; Tfap2c [JASPAR, PAZAR, DoRothEA confidence C]

Target: Pax2
Identifier: G3X8Q7